Organism: Hoylesella timonensis CRIS 5C-B1. Proteins placed by automatic annotation (unreviewed entries).

Sub-pathway: chorismate from D-erythrose 4-phosphate and phosphoenolpyruvate
Step 3 of 7: 3-dehydroquinate dehydratase (EC 4.2.1.10). Genes: aroQ (HMPREF9019_1487, D1VZ42)
  3-dehydroquinate = 3-dehydroshikimate + H2O [RHEA:21096]
Step 5 of 7: shikimate kinase (EC 2.7.1.71). Genes: aroK (HMPREF9019_1276, D1W0Y9)
  shikimate + ATP = 3-phosphoshikimate + ADP + H(+) [RHEA:13121]
Step 6 of 7: 3-phosphoshikimate 1-carboxyvinyltransferase (EC 2.5.1.19). Genes: HMPREF9019_1936 (D1VXV1)
  3-phosphoshikimate + phosphoenolpyruvate = 5-O-(1-carboxyvinyl)-3-phosphoshikimate + phosphate [RHEA:21256]
Step 7 of 7: chorismate synthase (EC 4.2.3.5). Genes: aroC (HMPREF9019_1101, D1VW35)
  5-O-(1-carboxyvinyl)-3-phosphoshikimate = chorismate + phosphate [RHEA:21020]

Pathway: chorismate biosynthesis (metabolic intermediate biosynthesis) in Hoylesella timonensis CRIS 5C-B1.
